2800387.3 (emmamglass/ProbioticsAndWomensHealth): D-Glutamine and D-glutamate metabolism
Organism: Prevotella illustrans
3 reactions and 3 genes.
The model file names no subsystems; reactions are grouped by the subsystem or pathway that their identifiers have in BiGG, VMH, KEGG or MetaCyc, so a group may be only a fragment of its pathway.
The model names genes by KEGG entries, such as pru:PRU_2333. These are probably homologs, not this organism's own genes.

- ATP + L-Alanine + UDP-MurNAc → UDP-N-acetylmuramoyl-L-alanine + ADP + Phosphate + H+ in the cytosol. UDP-N-acetylmuramate:L-alanine ligase (ADP-forming) (EC 6.3.2.8), encoded by pru:PRU_2333.
- UDP-N-acetylmuramoyl-L-alanine + ATP + D-Glutamate → UDP-N-acetylmuramoyl-L-alanyl-D-glutamate + ADP + Phosphate + H+ in the cytosol. UDP-N-acetylmuramoyl-L-alanine:D-glutamate ligase(ADP-forming) (EC 6.3.2.9), encoded by pfus:ADJ77_05330.
- L-Glutamate ⇌ D-Glutamate in the cytosol. Glutamate Racemase (EC 5.1.1.3), encoded by poc:NCTC13071_00851.

Genes: pru:PRU_2333, poc:NCTC13071_00851, pfus:ADJ77_05330